Pathway: Lysine degradation - Caldithrix abyssi
KEGG pathway caby00310
Organism: Caldithrix abyssi (Prokaryotes > Bacteria > Calditrichota > Caldithrix)
The steps and any description are KEGG's general ones. This genome's genes are matched to them by orthology.
Class: Metabolism > Amino acid metabolism

## Reactions
  5-Oxopentanoate <=> Glutarate. 5-Oxopentanoate + NAD+ + H2O <=> Glutarate + NADH + H+ (R02401, EC 1.2.1.20). Catalysed by succinate-semialdehyde dehydrogenase / glutarate-semialdehyde dehydrogenase: Cabys_1891.
  (S)-2-Hydroxyglutarate => 2-Oxoglutarate. (S)-2-Hydroxyglutarate + Quinone <=> 2-Oxoglutarate + Hydroquinone (R12217, EC 1.1.5.13). Catalysed by (S)-2-hydroxyglutarate dehydrogenase: Cabys_716.
  Glutaryl-CoA => Crotonoyl-CoA. Glutaryl-CoA + Electron-transferring flavoprotein <=> Crotonoyl-CoA + Reduced electron-transferring flavoprotein + CO2 (R02488, EC 1.3.8.6). Catalysed by glutaryl-CoA dehydrogenase: Cabys_483.
  Crotonoyl-CoA => (S)-3-Hydroxybutanoyl-CoA. (S)-3-Hydroxybutanoyl-CoA <=> Crotonoyl-CoA + H2O (R03026, EC 4.2.1.17). Catalysed by 3-hydroxyacyl-CoA dehydrogenase / enoyl-CoA hydratase / 3-hydroxybutyryl-CoA epimerase: Cabys_292.
  (S)-3-Hydroxybutanoyl-CoA <=> Acetoacetyl-CoA. (S)-3-Hydroxybutanoyl-CoA + NAD+ <=> Acetoacetyl-CoA + NADH + H+ (R01975, EC 1.1.1.35). Catalysed by 3-hydroxyacyl-CoA dehydrogenase / enoyl-CoA hydratase / 3-hydroxybutyryl-CoA epimerase: Cabys_292.
  Acetoacetyl-CoA => Acetyl-CoA. 2 Acetyl-CoA <=> CoA + Acetoacetyl-CoA (R00238, EC 2.3.1.9). Catalysed by acetyl-CoA C-acetyltransferase: Cabys_2387, Cabys_3014.
  L-2-Aminoadipate 6-semialdehyde <=> L-2-Aminoadipate (R13037). Catalysed by L-aminoadipate-semialdehyde dehydrogenase: Cabys_2051.
  [Dihydrolipoyllysine-residue succinyltransferase] S-glutaryldihydrolipoyllysine => Glutaryl-CoA. Glutaryl-CoA + Enzyme N6-(dihydrolipoyl)lysine <=> CoA + [Dihydrolipoyllysine-residue succinyltransferase] S-glutaryldihydrolipoyllysine (R02571, EC 2.3.1.61). Catalysed by 2-oxoglutarate dehydrogenase E2 component (dihydrolipoamide succinyltransferase): Cabys_1912, Cabys_3507.
  Enzyme N6-(dihydrolipoyl)lysine => Enzyme N6-(lipoyl)lysine. Enzyme N6-(dihydrolipoyl)lysine + NAD+ <=> Enzyme N6-(lipoyl)lysine + NADH + H+ (R07618, EC 1.8.1.4). Catalysed by dihydrolipoyl dehydrogenase: Cabys_3799, Cabys_78.
  D-Lysine <=> 6-Amino-2-oxohexanoate. D-Lysine + 2-Oxo acid <=> 6-Amino-2-oxohexanoate + D-Amino acid (R02851, EC 2.6.1.21). Catalysed by D-alanine transaminase: Cabys_2967.
  4-Trimethylammoniobutanal => 4-Trimethylammoniobutanoate. 4-Trimethylammoniobutanal + NAD+ + H2O <=> 4-Trimethylammoniobutanoate + NADH + H+ (R03283, EC 1.2.1.3). Catalysed by aldehyde dehydrogenase (NAD+): Cabys_1691.
